Acetyl-CoA biosynthesis in Desulfosporosinus meridiei DSM 13257

Class: Metabolic intermediate biosynthesis. Proteins placed by automatic annotation (unreviewed entries).

Sub-pathway: acetyl-CoA from acetate
Step 1 of 2: acetate kinase (EC 2.7.2.1). Genes: ackA (Desmer_3753, J7IZN3)
  acetate + ATP = acetyl phosphate + ADP [RHEA:11352]
